NAD(+) biosynthesis in Sphingomonas lutea

Class: Cofactor biosynthesis. Proteins placed by automatic annotation (unreviewed entries).

Sub-pathway: quinolinate from L-kynurenine
Step 2 of 3: kynureninase (EC 3.7.1.3). Genes: kynU (H9L13_10605, A0A7G9SLB3)
  L-kynurenine + H2O = anthranilate + L-alanine + H(+) [RHEA:16813]
  3-hydroxy-L-kynurenine + H2O = 3-hydroxyanthranilate + L-alanine + H(+) [RHEA:25143]

Sub-pathway: quinolinate from iminoaspartate
Step 1 of 1: quinolinate synthase (EC 2.5.1.72). Genes: nadA (H9L13_03620, A0A7G9SJI8)
  iminosuccinate + dihydroxyacetone phosphate = quinolinate + phosphate + 2 H2O + H(+) [RHEA:25888]

Sub-pathway: nicotinate D-ribonucleotide from quinolinate
Step 1 of 1: nicotinate-nucleotide diphosphorylase (carboxylating) (EC 2.4.2.19). Genes: nadC (H9L13_05460, A0A7G9SKD7)
  nicotinate beta-D-ribonucleotide + CO2 + diphosphate = quinolinate + 5-phospho-alpha-D-ribose 1-diphosphate + 2 H(+) [RHEA:12733]

Sub-pathway: deamido-NAD(+) from nicotinate D-ribonucleotide
Step 1 of 1: nicotinate-nucleotide adenylyltransferase (EC 2.7.7.18). Genes: nadD (H9L13_03830, A0A7G9SKZ2)
  nicotinate beta-D-ribonucleotide + ATP + H(+) = deamido-NAD(+) + diphosphate [RHEA:22860]

Sub-pathway: NAD(+) from deamido-NAD(+) (L-Gln route)
Step 1 of 1: NAD(+) synthase (glutamine-hydrolyzing) (EC 6.3.5.1). Genes: nadE (H9L13_01710, A0A7G9SIL3)
  deamido-NAD(+) + L-glutamine + ATP + H2O = L-glutamate + AMP + diphosphate + NAD(+) + H(+) [RHEA:24384]
